Siroheme biosynthesis in Dictyobacter kobayashii

Class: Porphyrin-containing compound metabolism. Proteins placed by automatic annotation (unreviewed entries).

Sub-pathway: sirohydrochlorin from precorrin-2
Step 1 of 1: precorrin-2 dehydrogenase (EC 1.3.1.76). Genes: KDK_36540 (A0A402ALG2)
  precorrin-2 + NAD(+) = sirohydrochlorin + NADH + 2 H(+) [RHEA:15613]
